Coenzyme metabolism > molybdenum cofactor biosynthesis > modification > molybdopterin sulfurase (ABA3)
Prasinoderma coloniale, MapMan bin assignment (PLAZA 5.0)

Identifier: 7.1.4.1
Parent bin: Coenzyme metabolism > molybdenum cofactor biosynthesis > modification

Genes assigned to this bin (1):
- PRCOL_00000624
